Organism: Mesorhizobium zhangyense. Proteins placed by automatic annotation (unreviewed entries).

Sub-pathway: 2-hydroxy-3-oxobutyl phosphate from D-ribulose 5-phosphate
Step 1 of 1: 3,4-dihydroxy-2-butanone-4-phosphate synthase (EC 4.1.99.12). Genes: ribB (G6N74_05315, A0A7C9R5P5)
  D-ribulose 5-phosphate = (2S)-2-hydroxy-3-oxobutyl phosphate + formate + H(+) [RHEA:18457]

Sub-pathway: 5-amino-6-(D-ribitylamino)uracil from GTP
Step 2 of 4: diaminohydroxyphosphoribosylaminopyrimidine deaminase (EC 3.5.4.26); 5-amino-6-(5-phosphoribosylamino)uracil reductase (EC 1.1.1.193). Genes: ribD (G6N74_25140, A0A7C9RAS5)
  2,5-diamino-6-hydroxy-4-(5-phosphoribosylamino)-pyrimidine + H2O + H(+) = 5-amino-6-(5-phospho-D-ribosylamino)uracil + NH4(+) [RHEA:21868]
  5-amino-6-(5-phospho-D-ribitylamino)uracil + NADP(+) = 5-amino-6-(5-phospho-D-ribosylamino)uracil + NADPH + H(+) [RHEA:17845]

Sub-pathway: riboflavin from 2-hydroxy-3-oxobutyl phosphate and 5-amino-6-(D-ribitylamino)uracil
Step 1 of 2: 6,7-dimethyl-8-ribityllumazine synthase (EC 2.5.1.78). Genes: ribH (G6N74_08475, A0A7C9R653), ribH (G6N74_25125, A0A7C9RBB4)
  (2S)-2-hydroxy-3-oxobutyl phosphate + 5-amino-6-(D-ribitylamino)uracil = 6,7-dimethyl-8-(1-D-ribityl)lumazine + phosphate + 2 H2O + H(+) [RHEA:26152]

Pathway: riboflavin biosynthesis (cofactor biosynthesis) in Mesorhizobium zhangyense.
